Organism: Lineolata rhizophorae. Proteins placed by automatic annotation (unreviewed entries).

Sub-pathway: L-tryptophan from chorismate
Step 4 of 5: indole-3-glycerol-phosphate synthase (EC 4.1.1.48); phosphoribosylanthranilate isomerase (EC 5.3.1.24); anthranilate synthase (EC 4.1.3.27). Genes: BDY21DRAFT_287247 (A0A6A6NYS9)
  1-(2-carboxyphenylamino)-1-deoxy-D-ribulose 5-phosphate + H(+) = (1S,2R)-1-C-(indol-3-yl)glycerol 3-phosphate + CO2 + H2O [RHEA:23476]
  N-(5-phospho-beta-D-ribosyl)anthranilate = 1-(2-carboxyphenylamino)-1-deoxy-D-ribulose 5-phosphate [RHEA:21540]
  chorismate + L-glutamine = anthranilate + pyruvate + L-glutamate + H(+) [RHEA:21732]
Step 5 of 5: tryptophan synthase (EC 4.2.1.20). Genes: BDY21DRAFT_334746 (A0A6A6P8B6)
  (1S,2R)-1-C-(indol-3-yl)glycerol 3-phosphate + L-serine = D-glyceraldehyde 3-phosphate + L-tryptophan + H2O [RHEA:10532]

Not placed at a step:
Other members. Genes: BDY21DRAFT_162638 (A0A6A6P8N6)

Pathway: L-tryptophan biosynthesis (amino-acid biosynthesis) in Lineolata rhizophorae.
